A KEGG organism pathway
Organism: Sphingopyxis granuli (Prokaryotes > Bacteria > Alphaproteobacteria > Sphingopyxis)
Genes are placed on KEGG's reference pathway by orthology. The organism may not use every step.

[Reaction sequence 1 (genes listed for only part of it)]
1) L-Tryptophan => L-Formylkynurenine. L-Tryptophan + Oxygen <=> L-Formylkynurenine (R00678, EC 1.13.11.11). Catalysed by tryptophan 2,3-dioxygenase: SGRAN_3415.
2) L-Formylkynurenine => L-Kynurenine. Reaction R01959. No gene is listed for this step.
3) L-Kynurenine => 3-Hydroxy-L-kynurenine. Reaction R01960. No gene is listed for this step.
4) 3-Hydroxy-L-kynurenine => 3-Hydroxyanthranilate. 3-Hydroxy-L-kynurenine + H2O <=> 3-Hydroxyanthranilate + L-Alanine (R02668, EC 3.7.1.3). Catalysed by kynureninase: SGRAN_3416, kynU (SGRAN_3565).
5) 3-Hydroxyanthranilate => 2-Amino-3-carboxymuconate semialdehyde. 3-Hydroxyanthranilate + Oxygen <=> 2-Amino-3-carboxymuconate semialdehyde (R02665, EC 1.13.11.6). Catalysed by 3-hydroxyanthranilate 3,4-dioxygenase: nbaC (SGRAN_3549).
6) 2-Amino-3-carboxymuconate semialdehyde => 2-Aminomuconate semialdehyde. 2-Amino-3-carboxymuconate semialdehyde <=> 2-Aminomuconate semialdehyde + CO2 (R04323, EC 4.1.1.45). Catalysed by aminocarboxymuconate-semialdehyde decarboxylase: nbaD (SGRAN_3562).
7) 2-Aminomuconate semialdehyde => 2-Aminomuconate. 2-Aminomuconate semialdehyde + NAD+ + H2O <=> 2-Aminomuconate + H+ + NADH (R03889, EC 1.2.1.32). Catalysed by aminomuconate-semialdehyde/2-hydroxymuconate-6-semialdehyde dehydrogenase: amnC (SGRAN_3552).

[Further reactions]
- 3-Hydroxyanthranilate => Cinnavalininate. 2 3-Hydroxyanthranilate + 4 Oxygen <=> Cinnavalininate + 2 Superoxide + 2 Hydrogen peroxide + 2 H+ (R02670, EC 1.11.1.6). Catalysed by catalase: katA (SGRAN_1658), katA2 (SGRAN_1770), katA3 (SGRAN_2521).
- Indole-3-acetaldehyde => Indole-3-acetate. Indole-3-acetaldehyde + NAD+ + H2O <=> Indole-3-acetate + NADH + H+ (R02678, EC 1.2.1.3). Catalysed by aldehyde dehydrogenase (NAD+): badH (SGRAN_1062), betB (SGRAN_3459).
- L-Formylkynurenine => Formylanthranilate. L-Formylkynurenine + H2O <=> Formylanthranilate + L-Alanine (R03936, EC 3.7.1.3). Catalysed by kynureninase: SGRAN_3416, kynU.
- L-Kynurenine => Anthranilate. L-Kynurenine + H2O <=> Anthranilate + L-Alanine (R00987, EC 3.7.1.3). Catalysed by kynureninase: SGRAN_3416, kynU.
- 2-Oxoadipate => Glutaryl-CoA. 2-Oxoadipate + CoA + NAD+ <=> Glutaryl-CoA + CO2 + NADH + H+ (R01933, EC 1.2.1.-). Catalysed by dihydrolipoyl dehydrogenase: lpd (SGRAN_0937), lpd2 (SGRAN_2018); 2-oxoglutarate dehydrogenase E2 component (dihydrolipoamide succinyltransferase): sucB (SGRAN_0936).
- Glutaryl-CoA => Crotonoyl-CoA. Glutaryl-CoA + Electron-transferring flavoprotein <=> Crotonoyl-CoA + Reduced electron-transferring flavoprotein + CO2 (R02488, EC 1.3.8.6). Catalysed by glutaryl-CoA dehydrogenase: gcdH (SGRAN_1634), thnN (SGRAN_2787).
- Crotonoyl-CoA => (S)-3-Hydroxybutanoyl-CoA. (S)-3-Hydroxybutanoyl-CoA <=> Crotonoyl-CoA + H2O (R03026, EC 4.2.1.17). Catalysed by enoyl-CoA hydratase: crt (SGRAN_0500), crt3 (SGRAN_4074).
- Acetoacetyl-CoA => Acetyl-CoA. 2 Acetyl-CoA <=> CoA + Acetoacetyl-CoA (R00238, EC 2.3.1.9). Catalysed by acetyl-CoA C-acetyltransferase: fadA2 (SGRAN_0605), fadA3 (SGRAN_1075), fadA4 (SGRAN_2028), phbA (SGRAN_2463), phbA2 (SGRAN_3009), SGRAN_3645.
- 2-Aminomuconate => gamma-Oxalocrotonate. 2-Aminomuconate + H2O <=> gamma-Oxalocrotonate + Ammonia (R03887, EC 3.5.99.5). Catalysed by 2-aminomuconate deaminase: amnD (SGRAN_3550).
- 5-Hydroxyindoleacetaldehyde => 5-Hydroxyindoleacetate. 5-Hydroxyindoleacetaldehyde + NAD+ + H2O <=> 5-Hydroxyindoleacetate + H+ + NADH (R04903, EC 1.2.1.3). Catalysed by aldehyde dehydrogenase (NAD+): badH, betB.

This pathway is Tryptophan metabolism - Sphingopyxis granuli.
KEGG pathway sgi00380
Class: Metabolism > Amino acid metabolism
